L-isoleucine biosynthesis in Desulfurella amilsii

Class: Amino-acid biosynthesis. Proteins placed by automatic annotation (unreviewed entries).

Sub-pathway: 2-oxobutanoate from L-threonine
Step 1 of 1: threonine ammonia-lyase (EC 4.3.1.19). Genes: ilvA (DESAMIL20_2011, A0A1X4XY53)
  L-threonine = 2-oxobutanoate + NH4(+) [RHEA:22108]

Sub-pathway: 2-oxobutanoate from pyruvate
Step 1 of 3: (R)-citramalate synthase (EC 2.3.3.21). Genes: DESAMIL20_70 (A0A1X4XZJ5)
  pyruvate + acetyl-CoA + H2O = (3R)-citramalate + CoA + H(+) [RHEA:19045]

Sub-pathway: L-isoleucine from 2-oxobutanoate
Step 1 of 4: acetolactate synthase (EC 2.2.1.6). Genes: DESAMIL20_1653 (A0A1X4XX31), DESAMIL20_1654 (A0A1X4XX37)
  2 pyruvate + H(+) = (2S)-2-acetolactate + CO2 [RHEA:25249]
Step 2 of 4: ketol-acid reductoisomerase (NADP(+)) (EC 1.1.1.86); ketol-acid reductoisomerase [NAD(P)(+)] (EC 1.1.1.383). Genes: ilvC (DESAMIL20_1655, A0A1X4XX40)
  (2R)-2,3-dihydroxy-3-methylbutanoate + NADP(+) = (2S)-2-acetolactate + NADPH + H(+) [RHEA:22068]
  (2R,3R)-2,3-dihydroxy-3-methylpentanoate + NADP(+) = (S)-2-ethyl-2-hydroxy-3-oxobutanoate + NADPH + H(+) [RHEA:13493]
Step 3 of 4: dihydroxy-acid dehydratase (EC 4.2.1.9). Genes: ilvD (DESAMIL20_1807, A0A1X4XXK7)
  (2R)-2,3-dihydroxy-3-methylbutanoate = 3-methyl-2-oxobutanoate + H2O [RHEA:24809]
  (2R,3R)-2,3-dihydroxy-3-methylpentanoate = (S)-3-methyl-2-oxopentanoate + H2O [RHEA:27694]
Step 4 of 4: branched-chain-amino-acid transaminase (EC 2.6.1.42). Genes: DESAMIL20_254 (A0A1X4Y037)
  L-leucine + 2-oxoglutarate = 4-methyl-2-oxopentanoate + L-glutamate [RHEA:18321]
  L-valine + 2-oxoglutarate = 3-methyl-2-oxobutanoate + L-glutamate [RHEA:24813]
  L-isoleucine + 2-oxoglutarate = (S)-3-methyl-2-oxopentanoate + L-glutamate [RHEA:24801]
